Arginine and proline metabolism in Arthrobacter subterraneus NP 1H
Subsystem of EMBL GEMs Arthrobacter subterraneus NP 1H, a genome-scale metabolic model of Arthrobacter subterraneus NP 1H. It holds 26 reactions and 26 genes.
The model file names no subsystems; reactions are grouped by the subsystem or pathway that their identifiers have in BiGG, VMH, KEGG or MetaCyc, so a group may be only a fragment of its pathway.

- N2-Acetyl-L-ornithine + H2O -> Acetate + Ornithine in the cytosol. Acetylornithine deacetylase (EC 3.5.1.16), encoded by WP_090587135.1.
- Carbamoyl phosphate + Ornithine <-> L-Citrulline + H+ + Phosphate in the cytosol. Ornithine carbamoyltransferase (EC 2.1.3.3), encoded by WP_090585238.1.
- L-Aspartate + ATP + L-Citrulline -> AMP + N(omega)-(L-Arginino)succinate + H+ + Diphosphate in the cytosol. Argininosuccinate synthase (EC 6.3.4.5), encoded by WP_026545505.1.
- N(omega)-(L-Arginino)succinate <-> L-Arginine + Fumarate in the cytosol. Argininosuccinate lyase (EC 4.3.2.1), encoded by WP_090585236.1.
- L-Arginine + Pyruvate <-> L-Alanine + 2-Oxoarginine in the cytosol. L Arginine pyruvate transaminase (EC 2.6.1.84), no gene assigned.
- H+ + 2-Oxoarginine -> CO2 + 4-Guanidinobutanal in the cytosol. Oxoarginine decarboxylase (EC 4.1.1.75), encoded by WP_090585693.1.
- H2O + Nicotinamide adenine dinucleotide + 4-Guanidinobutanal -> 2 H+ + Nicotinamide adenine dinucleotide - reduced + 4 Guanidinobutanoate in the cytosol. 4 Guanidinobutanoate (EC 1.2.1.54), no gene assigned.
- H2O + 4 Guanidinobutanoate -> 4-Aminobutanoate + Urea in the cytosol. 4-Guanidinobutanoate amidinohydrolase (EC 3.5.3.7), encoded by WP_090585695.1.
- 4-Aminobutanoate + 2-Oxoglutarate -> L-Glutamate + Succinic semialdehyde in the cytosol. 4-aminobutyrate transaminase (EC 2.6.1.19), encoded by WP_090584278.1 or WP_090584945.1 or WP_090587098.1.
- Acetyl-CoA + L-Glutamate -> N-Acetyl-L-glutamate + Coenzyme A + H+ in the cytosol. N-acetylglutamate synthase (EC 2.3.1.1), encoded by WP_090585244.1 or WP_090586217.1.
- N-Acetyl-L-glutamate + ATP -> N-Acetyl-L-glutamyl 5-phosphate + ADP in the cytosol. Acetylglutamate kinase (EC 2.7.2.8), encoded by WP_090585242.1.
- N-Acetyl-L-glutamate 5-semialdehyde + Nicotinamide adenine dinucleotide phosphate + Phosphate <-> N-Acetyl-L-glutamyl 5-phosphate + H+ + Nicotinamide adenine dinucleotide phosphate - reduced in the cytosol. N-acetyl-g-glutamyl-phosphate reductase (EC 1.2.1.38), encoded by WP_090585247.1.
- N2-Acetyl-L-ornithine + 2-Oxoglutarate <-> N-Acetyl-L-glutamate 5-semialdehyde + L-Glutamate in the cytosol. Acetylornithine transaminase (EC 2.6.1.11), encoded by WP_090585240.1.
- N-Acetyl-L-glutamate 5-semialdehyde + H2O -> Acetate + L-Glutamate 5-semialdehyde in the cytosol. N-acetylornithine deacetylase, encoded by WP_090587135.1.
- L-Glutamate 5-semialdehyde -> 1-Pyrroline-5-carboxylate + H+ + H2O in the cytosol. L-glutamate 5-semialdehyde dehydratase (spontaneous), spontaneous (no gene).
- 1-Pyrroline-5-carboxylate + 2 H2O + Nicotinamide adenine dinucleotide -> L-Glutamate + H+ + Nicotinamide adenine dinucleotide - reduced in the cytosol. 1-pyrroline-5-carboxylate dehydrogenase (EC 1.5.1.12), encoded by WP_090584728.1.
- ATP + L-Glutamate -> ADP + L-Glutamate 5-phosphate in the cytosol. Glutamate 5-kinase (EC 2.7.2.11), encoded by WP_026543747.1.
- L-Glutamate 5-phosphate + H+ + Nicotinamide adenine dinucleotide phosphate - reduced -> L-Glutamate 5-semialdehyde + Nicotinamide adenine dinucleotide phosphate + Phosphate in the cytosol. Glutamate-5-semialdehyde dehydrogenase (EC 1.2.1.41), encoded by WP_090586803.1.
- L-Glutamate 5-phosphate + H+ + Nicotinamide adenine dinucleotide - reduced -> L-Glutamate 5-semialdehyde + Nicotinamide adenine dinucleotide + Phosphate in the cytosol. Glutamate 5 semialdehyde dehydrogenase (EC 1.2.1.41), encoded by WP_090586803.1.
- 1-Pyrroline-5-carboxylate + 2 H+ + Nicotinamide adenine dinucleotide phosphate - reduced -> Nicotinamide adenine dinucleotide phosphate + L-Proline in the cytosol. Pyrroline-5-carboxylate reductase (EC 1.5.1.2), encoded by WP_090584509.1.
- Flavin adenine dinucleotide oxidized + L-Proline -> 1-Pyrroline-5-carboxylate + Flavin adenine dinucleotide reduced + H+ in the cytosol. Proline dehydrogenase (EC 1.5.99.8), encoded by WP_090584728.1.
- H2O + Nicotinamide adenine dinucleotide + Succinic semialdehyde -> 2 H+ + Nicotinamide adenine dinucleotide - reduced + Succinate in the cytosol. Succinate-semialdehyde dehydrogenase (NAD) (EC 1.2.1.24), encoded by WP_090587095.1 or WP_090587538.1.
- H2O + Nicotinamide adenine dinucleotide phosphate + Succinic semialdehyde -> 2 H+ + Nicotinamide adenine dinucleotide phosphate - reduced + Succinate in the cytosol. Succinate-semialdehyde dehydrogenase (NADP) (EC 1.2.1.79), encoded by WP_090586625.1 or WP_090587095.1 or WP_090587244.1.
- 2 ATP + L-Glutamine + H2O + Bicarbonate -> 2 ADP + Carbamoyl phosphate + L-Glutamate + 2 H+ + Phosphate in the cytosol. Carbamoyl-phosphate synthase (glutamine-hydrolysing) (EC 6.3.5.5), encoded by WP_026544004.1 or WP_090584744.1.
- 2-Oxoglutarate + Putrescine -> 4-Aminobutanal + L-Glutamate in the cytosol. Putrescine Transaminase (EC 2.6.1.82), encoded by WP_090587098.1.
- 4-Aminobutanal + H2O + Nicotinamide adenine dinucleotide -> 4-Aminobutanoate + 2 H+ + Nicotinamide adenine dinucleotide - reduced in the cytosol. Aminobutyraldehyde dehydrogenase (EC 1.2.1.3), encoded by WP_090584279.1 or WP_090586520.1.